EMBL GEMs Paeniglutamicibacter antarcticus W2: Butanoate metabolism
Organism: Paeniglutamicibacter antarcticus W2
3 reactions and 2 genes.
The model file names no subsystems; reactions are grouped by the subsystem or pathway that their identifiers have in BiGG, VMH, KEGG or MetaCyc, so a group may be only a fragment of its pathway.

1. Acetoin dehydrogenase, EC 1.1.1.303
   NAD+ + R Acetoin → H+ + NADH + Diacetyl  (cytosol)
   Genes: WP_068732681.1

2. Acetoin dehydrogenase
   NADP+ + R Acetoin → H+ + NADPH + Diacetyl  (cytosol)
   Genes: WP_068732681.1

3. HCO3 equilibration reaction, EC 4.2.1.1
   CO2 + H2O ⇌ H+ + Bicarbonate  (cytosol)
   Genes: WP_068736850.1 (can also be spontaneous)

Genes: WP_068732681.1, WP_068736850.1